A KEGG organism pathway
Organism: Lonchura striata (white-rumped munia) (Eukaryotes > Animals > Birds > Passeriformes)
Projected from a reference pathway through KEGG orthologs, so not all of it need apply to this organism.

Genes
UBC (110467687): polyubiquitin-B isoform X1 [K08770]
UBA52 (110478475): ubiquitin-ribosomal protein eL40 fusion protein [K02927]
RPS27A (110474341): ubiquitin-ribosomal protein eS31 fusion protein [K02977]
UBA7 (110469959): ubiquitin-like modifier-activating enzyme 7 [K03178; EC 6.2.1.45]
UBA1 (110481728): ubiquitin-like modifier-activating enzyme 1 [K03178; EC 6.2.1.45]
UBA2 (110473827): SUMO-activating enzyme subunit 2 [K10685; EC 6.2.1.45]
UBA3 (110481965): NEDD8-activating enzyme E1 catalytic subunit isoform X1 [K10686; EC 6.2.1.64]
UBA6 (110471706): ubiquitin-like modifier-activating enzyme 6 [K10699; EC 6.2.1.45]
UBE2A (110480501): ubiquitin-conjugating enzyme E2 A [K10573; EC 2.3.2.23]
UBE2B (110481034): ubiquitin-conjugating enzyme E2 B [K10574; EC 2.3.2.23]
UBE2C (110479800): ubiquitin-conjugating enzyme E2 C isoform X1 [K06688; EC 2.3.2.23]
UBE2D3 (110471155): ubiquitin-conjugating enzyme E2 D3 [K06689; EC 2.3.2.23]
UBE2D2 (110471314): ubiquitin-conjugating enzyme E2 D2 [K06689; EC 2.3.2.23]
UBE2D1 (110473239): ubiquitin-conjugating enzyme E2 D1 [K06689; EC 2.3.2.23]
UBE2E3 (110471074): ubiquitin-conjugating enzyme E2 E3 [K20217; EC 2.3.2.23]
110474598: LOW QUALITY PROTEIN: ubiquitin-conjugating enzyme E2 E1 [K20217; EC 2.3.2.23]
110474601: ubiquitin-conjugating enzyme E2 E2 [K20217; EC 2.3.2.23]
UBE2F (110473519): NEDD8-conjugating enzyme UBE2F [K10687; EC 2.3.2.34]
UBE2G1 (110481993): ubiquitin-conjugating enzyme E2 G1 isoform X1 [K10575; EC 2.3.2.23]
UBE2G2 (110478651): ubiquitin-conjugating enzyme E2 G2 isoform X2 [K04555; EC 2.3.2.23]
UBE2H (110478885): ubiquitin-conjugating enzyme E2 H [K10576; EC 2.3.2.23]
UBE2I (110477754): SUMO-conjugating enzyme UBC9 isoform X1 [K10577]
UBE2J1 (110478755): ubiquitin-conjugating enzyme E2 J1 [K10578; EC 2.3.2.23]
UBE2J2 (110474392): ubiquitin-conjugating enzyme E2 J2 [K04554; EC 2.3.2.23]
UBE2K (110472012): ubiquitin-conjugating enzyme E2 K [K04649; EC 2.3.2.23]
UBE2L3 (110481345): ubiquitin-conjugating enzyme E2 L3 [K04552; EC 2.3.2.23]
110484982: ubiquitin-conjugating enzyme E2 L5 [K04552; EC 2.3.2.23]
UBE2M (110481919): NEDD8-conjugating enzyme Ubc12 [K10579; EC 2.3.2.34]
UBE2N (110469358): ubiquitin-conjugating enzyme E2 N [K10580; EC 2.3.2.23]
UBE2O (110476600): (E3-independent) E2 ubiquitin-conjugating enzyme [K10581; EC 2.3.2.24]
UBE2Q1 (110471525): ubiquitin-conjugating enzyme E2 Q1 [K10582; EC 2.3.2.23]
UBE2Q2 (110479447): ubiquitin-conjugating enzyme E2 Q2 isoform X1 [K10582; EC 2.3.2.23]
UBE2QL1 (110479528): ubiquitin-conjugating enzyme E2Q-like protein 1 [K10582; EC 2.3.2.23]
UBE2R2 (110475072): ubiquitin-conjugating enzyme E2 R2 [K02207; EC 2.3.2.23]
CDC34 (110475759): ubiquitin-conjugating enzyme E2 R1 [K02207; EC 2.3.2.23]
UBE2S (110481424): ubiquitin-conjugating enzyme E2 S [K10583; EC 2.3.2.23]
UBE2W (110470733): ubiquitin-conjugating enzyme E2 W [K10688; EC 2.3.2.23, 2.3.2.25]
UBE2Z (110479907): ubiquitin-conjugating enzyme E2 Z [K10585; EC 2.3.2.23]
BIRC6 (110480419): baculoviral IAP repeat-containing protein 6 isoform X1 [K10586; EC 2.3.2.23]
UBE3A (110479402): ubiquitin-protein ligase E3A [K10587; EC 2.3.2.26]
UBE3B (110478193): ubiquitin-protein ligase E3B [K10588; EC 2.3.2.26]
UBE3C (110468541): ubiquitin-protein ligase E3C isoform X1 [K10589; EC 2.3.2.26]
SMURF2 (110474089): E3 ubiquitin-protein ligase SMURF2 [K04678; EC 2.3.2.26]
SMURF1 (110481128): E3 ubiquitin-protein ligase SMURF1 isoform X1 [K04678; EC 2.3.2.26]
ITCH (110479210): E3 ubiquitin-protein ligase Itchy homolog isoform X1 [K05632; EC 2.3.2.26]
WWP1 (110477418): NEDD4-like E3 ubiquitin-protein ligase WWP1 isoform X1 [K05633; EC 2.3.2.26]
WWP2 (110468761): NEDD4-like E3 ubiquitin-protein ligase WWP2 [K05630; EC 2.3.2.26]
TRIP12 (110473951): E3 ubiquitin-protein ligase TRIP12 isoform X1 [K10590; EC 2.3.2.26]
NEDD4 (110474206): E3 ubiquitin-protein ligase NEDD4 isoform X1 [K10591; EC 2.3.2.26]
NEDD4L (110478594): E3 ubiquitin-protein ligase NEDD4-like isoform X2 [K13305; EC 2.3.2.26]
HUWE1 (110480570): E3 ubiquitin-protein ligase HUWE1 [K10592; EC 2.3.2.26]
UBR5 (110470080): E3 ubiquitin-protein ligase UBR5 isoform X1 [K10593; EC 2.3.2.26]
HERC1 (110480404): probable E3 ubiquitin-protein ligase HERC1 isoform X1 [K10594; EC 2.3.2.26]
HERC2 (110479376): E3 ubiquitin-protein ligase HERC2 isoform X1 [K10595; EC 2.3.2.26]
HERC3 (110480948): probable E3 ubiquitin-protein ligase HERC3 isoform X2 [K10614; EC 2.3.2.26]
HERC4 (110469871): probable E3 ubiquitin-protein ligase HERC4 isoform X1 [K10615; EC 2.3.2.26]
UBE4A (110470424): ubiquitin conjugation factor E4 A isoform X1 [K10596; EC 2.3.2.27]
110470348: ubiquitin conjugation factor E4 B [K10597; EC 2.3.2.27]
UBE4B (110474411): ubiquitin conjugation factor E4 B isoform X1 [K10597; EC 2.3.2.27]
STUB1 (110470203): E3 ubiquitin-protein ligase CHIP [K09561; EC 2.3.2.27]
PPIL2 (110481374): RING-type E3 ubiquitin-protein ligase PPIL2 [K10598; EC 5.2.1.8]
PRPF19 (110484943): pre-mRNA-processing factor 19 [K10599; EC 2.3.2.27]
UBOX5 (110473325): RING finger protein 37 [K10600; EC 2.3.2.27]
MDM2 (110477995): E3 ubiquitin-protein ligase Mdm2 isoform X1 [K06643; EC 2.3.2.27]
CBL (110475970): E3 ubiquitin-protein ligase CBL [K04707; EC 2.3.2.27]
CBLB (110472839): E3 ubiquitin-protein ligase CBL-B isoform X1 [K22517; EC 2.3.2.27]
PRKN (110477920): E3 ubiquitin-protein ligase parkin [K04556; EC 2.3.2.31]
SIAH1 (110473525): E3 ubiquitin-protein ligase SIAH1 isoform X1 [K04506; EC 2.3.2.27]
PML (110482659): protein PML [K10054; EC 2.3.2.-]
TRAF6 (110484454): TNF receptor-associated factor 6 [K03175; EC 2.3.2.27]
MAP3K1 (110472556): mitogen-activated protein kinase kinase kinase 1 isoform X1 [K04416; EC 2.7.11.25]
COP1 (110478968): E3 ubiquitin-protein ligase COP1 [K10143; EC 2.3.2.27]
RCHY1 (110471211): RING finger and CHY zinc finger domain-containing protein 1 [K10144; EC 2.3.2.27]
BIRC2 (110470015): baculoviral IAP repeat-containing protein 2 [K16060]
XIAP (110480473): E3 ubiquitin-protein ligase XIAP [K04725; EC 2.3.2.27]
BIRC7 (110469047): baculoviral IAP repeat-containing protein 7 [K16061]
PIAS1 (110480141): E3 SUMO-protein ligase PIAS1 [K04706; EC 2.3.2.-]
PIAS2 (110473201): E3 SUMO-protein ligase PIAS2 isoform X1 [K16063; EC 2.3.2.-]
PIAS4 (110478464): E3 SUMO-protein ligase PIAS4 [K16065; EC 2.3.2.27]
SYVN1 (110478838): E3 ubiquitin-protein ligase synoviolin [K10601; EC 2.3.2.27]
NHLRC1 (110483435): E3 ubiquitin-protein ligase NHLRC1 [K10602; EC 2.3.2.27]
AIRE (110474060): autoimmune regulator [K10603]
MGRN1 (110481451): E3 ubiquitin-protein ligase MGRN1 [K10604; EC 2.3.2.27]
BRCA1 (110471836): breast cancer type 1 susceptibility protein [K10605; EC 2.3.2.27]
FANCL (110469087): E3 ubiquitin-protein ligase FANCL [K10606; EC 2.3.2.27]
MID1 (110469216): E3 ubiquitin-protein ligase Midline-1 [K08285; EC 2.3.2.27]
TRIM32 (110482299): E3 ubiquitin-protein ligase TRIM32 [K10607; EC 2.3.2.27]
TRIM37 (110467663): E3 ubiquitin-protein ligase TRIM37 [K10608; EC 2.3.2.27]
RBX1 (110483089): E3 ubiquitin-protein ligase RBX1 [K03868; EC 2.3.2.32]
CUL1 (110479185): cullin-1 [K03347]
SKP1 (110481076): S-phase kinase-associated protein 1 [K03094]
BTRC (110473660): F-box/WD repeat-containing protein 1A isoform X1 [K03362]
FBXW11 (110478308): F-box/WD repeat-containing protein 11 isoform X1 [K03362]
SKP2 (110482530): S-phase kinase-associated protein 2 [K03875]
FBXW7 (110470507): F-box/WD repeat-containing protein 7 isoform X1 [K10260]
110474956: F-box/WD repeat-containing protein 7 [K10260]
FBXO2 (110479715): LOW QUALITY PROTEIN: F-box only protein 2 [K10099]
FBXO4 (110482620): LOW QUALITY PROTEIN: F-box only protein 4 [K10291]
CUL2 (110477301): cullin-2 [K03870]
ELOC (110470732): elongin-C [K03872]
ELOB (110480022): elongin-B isoform X1 [K03873]
VHL (110477103): von Hippel-Lindau disease tumor suppressor [K03871]
CUL3 (110483657): cullin-3 [K03869]
KLHL13 (110480492): kelch-like protein 13 isoform X1 [K10447]
110468730: rho-related BTB domain-containing protein 2 [K07868]
RHOBTB1 (110473040): rho-related BTB domain-containing protein 1 isoform X1 [K07868]
RHOBTB2 (110480331): rho-related BTB domain-containing protein 2 [K07868]
CUL4A (110478745): cullin-4A [K10609]
CUL4B (110480506): cullin-4B [K10609]
DDB1 (110484947): DNA damage-binding protein 1 [K10610]
DDB2 (110472060): DNA damage-binding protein 2 [K10140]
ERCC8 (110472565): DNA excision repair protein ERCC-8 isoform X1 [K10570]
DET1 (110474196): DET1 homolog [K10571]
RNF7 (110473945): RING-box protein 2 isoform X1 [K10611]
CUL5 (110470032): cullin-5 [K10612]
SOCS1 (110474527): suppressor of cytokine signaling 1 [K04694]
SOCS3 (110472448): suppressor of cytokine signaling 3 [K04696]
FBXW8 (110481252): F-box/WD repeat-containing protein 8 [K10264]
ANAPC11 (110472488): anaphase-promoting complex subunit 11 isoform X1 [K03358]
ANAPC2 (110480000): anaphase-promoting complex subunit 2 [K03349]
CDC20 (110469275): cell division cycle protein 20 homolog [K03363]
FZR1 (110469461): fizzy-related protein homolog [K03364]
ANAPC1 (110474327): anaphase-promoting complex subunit 1 [K03348]
CDC27 (110474820): cell division cycle protein 27 homolog isoform X1 [K03350]
ANAPC4 (110484033): anaphase-promoting complex subunit 4 isoform X1 [K03351]
ANAPC5 (110471759): anaphase-promoting complex subunit 5 [K03352]
CDC16 (110478742): cell division cycle protein 16 homolog isoform X1 [K03353]
ANAPC7 (110471798): anaphase-promoting complex subunit 7 [K03354]
CDC23 (110477358): cell division cycle protein 23 homolog [K03355]
ANAPC10 (110480930): anaphase-promoting complex subunit 10 [K03357]
CDC26 (110472227): anaphase-promoting complex subunit CDC26 [K03359]
ANAPC13 (110474081): anaphase-promoting complex subunit 13 [K12456]
ANAPC15 (110473114): anaphase-promoting complex subunit 15 [K25228]
ANAPC16 (110477777): anaphase-promoting complex subunit 16 isoform X2 [K25229]

Name of this pathway: Ubiquitin mediated proteolysis - Lonchura striata (white-rumped munia)
KEGG pathway lsr04120
Class: Genetic Information Processing > Folding, sorting and degradation

Protein ubiquitination plays an important role in eukaryotic cellular processes. It mainly functions as a signal for 26S proteasome dependent protein degradation. The addition of ubiquitin to proteins being degraded is performed by a reaction cascade consisting of three enzymes, named E1 (ubiquitin activating enzyme), E2 (ubiquitin conjugating enzyme), and E3 (ubiquitin ligase). Each E3 has specificity to its substrate, or proteins to be targeted by ubiquitination. Many E3s are discovered in eukaryotes and they are classified into four types: HECT type, U-box type, single RING-finger type, and multi-subunit RING-finger type. Multi-subunit RING-finger E3s are exemplified by cullin-Rbx E3s and APC/C. They consist of a RING-finger-containing subunit (RBX1 or RBX2) that functions to bind E2s, a scaffold-like cullin molecule, adaptor proteins, and a target recognizing subunit that binds substrates.
